MapMan bin: Cell division > plastid division > contractile complex
Species: Beta vulgaris subsp. vulgaris
Database: MapMan bin assignment (MapMan store resource 534)
Identifier: 13.5.1
Parent bin: Cell division > plastid division
Child terms with annotated genes: Cell division > plastid division > contractile complex > FtsZ prokaryotic-tubulin filaments (2); Cell division > plastid division > contractile complex > assembly regulator (ARC6) (1); Cell division > plastid division > contractile complex > dynamin-like protein (ARC5) (1); Cell division > plastid division > contractile complex > ARC5-recruitment factor (PDV) (2)

Cell division > plastid division > contractile complex > FtsZ prokaryotic-tubulin filaments (2):
bv4_089330_fnur bv7_159540_mdin

Cell division > plastid division > contractile complex > assembly regulator (ARC6) (1):
bv1_006120_oaxr

Cell division > plastid division > contractile complex > dynamin-like protein (ARC5) (1):
bv8_190220_wrie

Cell division > plastid division > contractile complex > ARC5-recruitment factor (PDV) (2):
bv3_052560_eytp bv9_218070_xnyk
